A KEGG organism pathway
Organism: Cynoglossus semilaevis (tongue sole) (Eukaryotes > Animals > Fishes > other Teleostei)
The steps and any description are KEGG's general ones. This genome's genes are matched to them by orthology.

Genes:
  103385466: dystroglycan 1 [K06265]
  dag1 (103386487): dystroglycan [K06265]
  tfr1b (103377341): transferrin receptor protein 1-like [K06503]
  103396196: transferrin receptor protein 1-like [K06503]
  lamp1 (103378644): lysosome-associated membrane glycoprotein 1 [K06528]
  lamp2 (103390553): lysosome-associated membrane glycoprotein 2 [K06528]
  103391683: lysosome-associated membrane glycoprotein 1-like isoform X1 [K06528]
  nrp2a (103389870): neuropilin-2 [K06819]
  103392487: neuropilin-2-like isoform X1 [K06819]
  103383562: myosin-9-like isoform X1 [K10352]
  103383769: myosin-10-like [K10352]
  myh11b (103384060): myosin-11 [K10352]
  103393402: myosin-10-like [K10352]
  103393680: myosin-9 isoform X1 [K10352]
  pcdh20 (103378650): protocadherin-20 [K16498]

This pathway is Virion - Lassa virus and SFTS virus - Cynoglossus semilaevis (tongue sole).
KEGG pathway csem03273
Class: Genetic Information Processing > Information processing in viruses
